One subsystem of phaeogem Halopteris paniculata, a genome-scale metabolic model of Halopteris paniculata: 3 reactions and 7 genes.

reaction | equation | compartment | EC | gene rule | PMID
ferrochelatase | protoheme + 2 H+ <-> protoporphyrin IX + Fe2+ | cytosol | - | (H_paniculata_contig9084_16917_1) or (H_paniculata_contig1588_3406_1) | -
Uroporphyrinogen-III carboxy-lyase | uroporphyrinogen-III + 4 H+ -> 4 CO2 + coproporphyrinogen III | cytosol | - | (H_paniculata_contig12230_1422_1) or (H_paniculata_contig380_9966_1) or (H_paniculata_contig8483_16467_1) or (H_paniculata_contig7561_15547_1) | -
coproporphyrinogen-III:S-adenosyl-L-methionine | 2 S-adenosyl-L-methionine + coproporphyrinogen III -> protoporphyrinogen IX + 2 CO2 + 2 L-methionine + 2 5'-deoxyadenosine | cytosol | - | H_paniculata_contig19897_5081_1 | -

Subsystem: heme b biosynthesis II (oxygen-independent)